EMBL GEMs Actinospica robiniae DSM 44927: Pyruvate metabolism
Organism: Actinospica robiniae DSM 44927
7 reactions and 9 genes.
The model file names no subsystems; reactions are grouped by the subsystem or pathway that their identifiers have in BiGG, VMH, KEGG or MetaCyc, so a group may be only a fragment of its pathway.

1. Acetate kinase, EC 2.7.2.15
   Acetate + ATP <=> Acetyl phosphate + ADP  (cytosol)
   Genes: WP_034262855.1

2. Phosphotransacetylase, EC 2.3.1.8
   Acetyl-CoA + Phosphate <=> Acetyl phosphate + CoA  (cytosol)
   Genes: WP_034270216.1

3. Acetyl-CoA synthetase, EC 6.2.1.1
   Acetate + ATP + CoA => Acetyl-CoA + AMP + Diphosphate  (cytosol)
   Genes: WP_034266500.1 or WP_034272042.1

4. D-Lactaldehyde NAD+ oxidoreductase (glutathione-formylating)
   Reduced glutathione + D-Lactaldehyde + NAD+ <=> H+ + (R)-S-Lactoylglutathione + NADH  (cytosol)
   Genes: WP_034269046.1

5. Oxaloacetate decarboxylase, EC 4.1.1.3
   H+ + Oxaloacetate => CO2 + Pyruvate  (cytosol)
   Genes: WP_034265144.1

6. Alcohol dehydrogenase  reverse rxn  acetaldehyde   ethanol, EC 1.1.1.71
   Acetaldehyde + H+ + NADH => Ethanol + NAD+  (cytosol)
   Genes: WP_034261229.1 or WP_034263531.1 or WP_034277189.1

7. Alcohol dehydrogenase (ethanol), EC 1.1.1.71
   Ethanol + NAD+ <=> Acetaldehyde + H+ + NADH  (cytosol)
   Genes: WP_034261229.1 or WP_034263531.1 or WP_034269046.1 or WP_034277189.1